PpGpp biosynthesis in Shewanella benthica KT99

Class: Purine metabolism. Proteins placed by automatic annotation (unreviewed entries).

Sub-pathway: ppGpp from GDP
Step 1 of 1: guanosine-3',5'-bis(diphosphate) 3'-diphosphatase (EC 3.1.7.2). Genes: KT99_17860 (A9DB66)
  guanosine 3',5'-bis(diphosphate) + H2O = GDP + diphosphate + H(+) [RHEA:14253]
